A KEGG organism pathway
Organism: Luteibacter pinisoli (Prokaryotes > Bacteria > other Gammaproteobacteria > Luteibacter)
Derived from the reference map by orthology, which does not show that the pathway is active here.

## Reactions
L-Methionine => S-Adenosyl-L-methionine. Orthophosphate + Diphosphate + S-Adenosyl-L-methionine <=> ATP + L-Methionine + H2O (R00177, EC 2.5.1.6). Catalysed by S-adenosylmethionine synthetase: FIV34_03260.
cis-beta-D-Glucosyl-2-hydroxycinnamate => cis-2-Hydroxycinnamate. cis-beta-D-Glucosyl-2-hydroxycinnamate + H2O <=> cis-2-Hydroxycinnamate + D-Glucose (R04998, EC 3.2.1.21). Catalysed by beta-glucosidase: FIV34_13290, bglX (FIV34_00840), FIV34_20270, FIV34_10015.
3-Dehydroshikimate => 3,5-Dehydroshikimate. 3-Dehydroshikimate + NADP+ <=> 3,5-Dehydroshikimate + NADPH + H+ (R12885, EC 1.1.1.25). Catalysed by shikimate dehydrogenase: aroE (FIV34_20700).

The pathway described above: Biosynthesis of various plant secondary metabolites - Luteibacter pinisoli
KEGG pathway lpy00999
Class: Metabolism > Biosynthesis of other secondary metabolites
